Phosphotransferase system (PTS) - Microvirga thermotolerans
KEGG pathway mico02060
Organism: Microvirga thermotolerans (Prokaryotes > Bacteria > Alphaproteobacteria > Microvirga)
The steps and any description are KEGG's general ones. This genome's genes are matched to them by orthology.
Class: Environmental Information Processing > Membrane transport

Interactions and regulation (reference wiring, genes placed by orthology)
- Key: -> activation, -| inhibition, => induced expression, =| repressed expression, --- binding, -+- dissociation, ..> indirect effect, -/- lost interaction, ... state change.
- GDR74_17860 [ptsH] -> GDR74_17855 [manXa] (phosphorylation)
- GDR74_17855 [manXa] is linked to D-Mannose 6-phosphate (relation type not given)
- D-Mannose is linked to GDR74_17855 [manXa] (relation type not given)
- Nitrogen is linked to ptsN (relation type not given)

Genes
- GDR74_17860: HPr family phosphocarrier protein [K02784]
- GDR74_17855: PTS fructose transporter subunit IIA [K02793; EC 2.7.1.191]
- ptsP (GDR74_17180): phosphoenolpyruvate--protein phosphotransferase [K08484; EC 2.7.3.9]
- ptsN (GDR74_00775): PTS IIA-like nitrogen regulatory protein PtsN [K02806; EC 2.7.1.-]
